Organism: Ramlibacter pinisoli. Proteins placed by automatic annotation (unreviewed entries).

Sub-pathway: alpha-ribazole from 5,6-dimethylbenzimidazole
Step 1 of 2: nicotinate-nucleotide--dimethylbenzimidazole phosphoribosyltransferase (EC 2.4.2.21). Genes: cobT (GON04_18280, A0A6N8IWQ8)
  5,6-dimethylbenzimidazole + nicotinate beta-D-ribonucleotide = alpha-ribazole 5'-phosphate + nicotinate + H(+) [RHEA:11196]

Pathway: alpha-ribazole biosynthesis (nucleoside biosynthesis) in Ramlibacter pinisoli.
